A KEGG organism pathway
Organism: Cryptococcus neoformans var. grubii H99 (Eukaryotes > Fungi > Basidiomycetes > Tremellomycetes)
Projected from a reference pathway through KEGG orthologs, so not all of it need apply to this organism.
Only part of this genome's gene assignments is listed here.

Reactions
- (Glc)3 (GlcNAc)2 (Man)9 (PP-Dol)1 + Protein asparagine => Dolichyl diphosphate + (Glc)3 (GlcNAc)2 (Man)9 (Asn)1. Protein asparagine + G00008 <=> Dolichyl diphosphate + G00009 (R05976, EC 2.4.99.18). Catalysed by dolichyl-diphosphooligosaccharide---protein glycosyltransferase: CNAG_04364; dolichyl-diphosphooligosaccharide---protein glycosyltransferase subunit DDOST/WBP1: CNAG_04743.
- UDP-N-acetyl-D-glucosamine + N-Acetyl-D-glucosaminyldiphosphodolichol <=> UDP + N,N'-Chitobiosyldiphosphodolichol (R05970, EC 2.4.1.141). Catalysed by beta-1,4-N-acetylglucosaminyltransferase: CNAG_04065; beta-1,4-N-acetylglucosaminyltransferase: CNAG_03686.
- GDP-D-mannose + G00003 <=> GDP + G00004 (R05973, EC 2.4.1.132). Catalysed by alpha-1,3/alpha-1,6-mannosyltransferase: CNAG_00926.
- GDP-D-mannose + G00004 <=> GDP + G00005 (R06238, EC 2.4.1.257). Catalysed by alpha-1,3/alpha-1,6-mannosyltransferase: CNAG_00926.

Other genes on the map
- CNAG_06782: hypothetical protein [K05535; EC 2.4.1.-]
- CNAG_06659: hexosaminidase [K12373; EC 3.2.1.52]

This pathway is Various types of N-glycan biosynthesis - Cryptococcus neoformans var. grubii H99.
KEGG pathway cng00513
Class: Metabolism > Glycan biosynthesis and metabolism

Modules complete in this genome
- N-glycosylation by oligosaccharyltransferase (M00072)
